Organism: Solanum lycopersicum
Source: MapMan bin assignment (PLAZA 5.0)

Component ELP1 (1):
LOC101260050

Component ELP2 (1):
LOC101266828

Component ELP3 (1):
- LOC101246236 (elongator complex protein 3)

Component ELP4 (1):
LOC101253042

Component ELP5 (1):
- Solyc02g086100.4

Component ELP6 (1):
- LOC101258626 (elongator complex protein 6)

Associated regulatory component DRL1 (1):
- Solyc08g008250.3

MapMan bin: RNA biosynthesis > RNA polymerase II-dependent transcription > transcription elongation > ELONGATOR transcription elongation complex
Identifier: 15.3.5.2
Parent bin: RNA biosynthesis > RNA polymerase II-dependent transcription > transcription elongation
Child terms with annotated genes: RNA biosynthesis > RNA polymerase II-dependent transcription > transcription elongation > ELONGATOR transcription elongation complex > component ELP1 (1); RNA biosynthesis > RNA polymerase II-dependent transcription > transcription elongation > ELONGATOR transcription elongation complex > component ELP2 (1); RNA biosynthesis > RNA polymerase II-dependent transcription > transcription elongation > ELONGATOR transcription elongation complex > component ELP3 (1); RNA biosynthesis > RNA polymerase II-dependent transcription > transcription elongation > ELONGATOR transcription elongation complex > component ELP4 (1); RNA biosynthesis > RNA polymerase II-dependent transcription > transcription elongation > ELONGATOR transcription elongation complex > component ELP5 (1); RNA biosynthesis > RNA polymerase II-dependent transcription > transcription elongation > ELONGATOR transcription elongation complex > component ELP6 (1); RNA biosynthesis > RNA polymerase II-dependent transcription > transcription elongation > ELONGATOR transcription elongation complex > associated regulatory component DRL1 (1)
